# Terpenoid backbone biosynthesis - Solea senegalensis (Senegalese sole)
KEGG pathway ssen00900
Organism: Solea senegalensis (Senegalese sole) (Eukaryotes > Animals > Fishes > other Teleostei)
Derived from the reference map by orthology, which does not show that the pathway is active here.
Class: Metabolism > Metabolism of terpenoids and polyketides

Terpenoids, also known as isoprenoids, are a large class of natural products consisting of isoprene (C5) units. There are two biosynthetic pathways, the mevalonate pathway and the non-mevalonate pathway or the MEP/DOXP pathway, for the terpenoid building blocks: isopentenyl diphosphate (IPP) and dimethylallyl diphosphate (DMAPP). The action of prenyltransferases then generates higher-order building blocks: geranyl diphosphate (GPP), farsenyl diphosphate (FPP), and geranylgeranyl diphosphate (GGPP), which are the precursors of monoterpenoids (C10), sesquiterpenoids (C15), and diterpenoids (C20), respectively. Condensation of these building blocks gives rise to the precursors of sterols (C30) and carotenoids (C40). The MEP/DOXP pathway is absent in higher animals and fungi, but in green plants the MEP/DOXP and mevalonate pathways co-exist in separate cellular compartments. The MEP/DOXP pathway, operating in the plastids, is responsible for the formation of essential oil monoterpenes and linalyl acetate, some sesquiterpenes, diterpenes, and carotenoids and phytol. The mevalonate pathway, operating in the cytosol, gives rise to triterpenes, sterols, and most sesquiterpenes.

## C5 isoprenoid biosynthesis, mevalonate pathway (module M00095, complete in this genome)
1) Acetyl-CoA <=> Acetoacetyl-CoA. 2 Acetyl-CoA <=> CoA + Acetoacetyl-CoA (R00238, EC 2.3.1.9). Catalysed by acetyl-CoA C-acetyltransferase: acat2 (122784145), acat1 (122780152).
2) Acetoacetyl-CoA + Acetyl-CoA => (S)-3-Hydroxy-3-methylglutaryl-CoA. (S)-3-Hydroxy-3-methylglutaryl-CoA + CoA <=> Acetyl-CoA + H2O + Acetoacetyl-CoA (R01978, EC 2.3.3.10). Catalysed by hydroxymethylglutaryl-CoA synthase: hmgcs1 (122758148).
3) (S)-3-Hydroxy-3-methylglutaryl-CoA => (R)-Mevalonate. (R)-Mevalonate + CoA + 2 NADP+ <=> (S)-3-Hydroxy-3-methylglutaryl-CoA + 2 NADPH + 2 H+ (R02082, EC 1.1.1.34). Catalysed by hydroxymethylglutaryl-CoA reductase (NADPH): hmgcra (122762082), 122758554.
4) (R)-Mevalonate => (R)-5-Phosphomevalonate. ATP + (R)-Mevalonate <=> ADP + (R)-5-Phosphomevalonate (R02245, EC 2.7.1.36). Catalysed by mevalonate kinase: mvk (122769040).
5) (R)-5-Phosphomevalonate => (R)-5-Diphosphomevalonate. ATP + (R)-5-Phosphomevalonate <=> ADP + (R)-5-Diphosphomevalonate (R03245, EC 2.7.4.2). Catalysed by phosphomevalonate kinase: pmvk (122775047).
6) (R)-5-Diphosphomevalonate => Isopentenyl diphosphate. ATP + (R)-5-Diphosphomevalonate <=> ADP + Orthophosphate + Isopentenyl diphosphate + CO2 (R01121, EC 4.1.1.33). Catalysed by diphosphomevalonate decarboxylase: mvda (122772809).
7) Isopentenyl diphosphate <=> Dimethylallyl diphosphate (R01123, EC 5.3.3.2). Catalysed by isopentenyl-diphosphate Delta-isomerase: idi1 (122776717).

## C10-C20 isoprenoid biosynthesis, non-plant eukaryotes (module M00367, complete in this genome)
1) Dimethylallyl diphosphate + Isopentenyl diphosphate => Geranyl diphosphate. Dimethylallyl diphosphate + Isopentenyl diphosphate <=> Diphosphate + Geranyl diphosphate (R01658, EC 2.5.1.1). Catalysed by farnesyl diphosphate synthase: fdps (122774810); geranylgeranyl diphosphate synthase, type III: ggps1 (122782293).
2) Geranyl diphosphate + Isopentenyl diphosphate => trans,trans-Farnesyl diphosphate. Geranyl diphosphate + Isopentenyl diphosphate <=> Diphosphate + trans,trans-Farnesyl diphosphate (R02003, EC 2.5.1.10). Catalysed by farnesyl diphosphate synthase: fdps; geranylgeranyl diphosphate synthase, type III: ggps1.
3) trans,trans-Farnesyl diphosphate + Isopentenyl diphosphate => Geranylgeranyl diphosphate. trans,trans-Farnesyl diphosphate + Isopentenyl diphosphate <=> Diphosphate + Geranylgeranyl diphosphate (R02061, EC 2.5.1.29). Catalysed by geranylgeranyl diphosphate synthase, type III: ggps1.

## Further reactions
- trans,trans-Farnesyl diphosphate => ditrans,polycis-Polyprenyl diphosphate. trans,trans-Farnesyl diphosphate + n Isopentenyl diphosphate <=> ditrans,polycis-Polyprenyl diphosphate + n Diphosphate (R05556, EC 2.5.1.87). Catalysed by ditrans,polycis-polyprenyl diphosphate synthase: dhdds (122774181); dehydrodolichyl diphosphate syntase complex subunit NUS1: nus1 (122784320).
- trans,trans-Farnesyl diphosphate => all-trans-Decaprenyl diphosphate. trans,trans-Farnesyl diphosphate + 7 Isopentenyl diphosphate <=> all-trans-Decaprenyl diphosphate + 7 Diphosphate (R09249, EC 2.5.1.91). Catalysed by decaprenyl-diphosphate synthase subunit 1: pdss1 (122775228); decaprenyl-diphosphate synthase subunit 2: pdss2 (122783224).
- trans,trans-Farnesyl diphosphate => S-Farnesyl protein. trans,trans-Farnesyl diphosphate + Protein-cysteine <=> S-Farnesyl protein + Diphosphate (R09844, EC 2.5.1.58). Catalysed by protein farnesyltransferase subunit beta: fntb (122783807); protein farnesyltransferase/geranylgeranyltransferase type-1 subunit alpha: fnta (122778897).
- S-Farnesyl protein => Protein C-terminal S-farnesyl-L-cysteine. S-Farnesyl protein + H2O <=> Protein C-terminal S-farnesyl-L-cysteine + Peptide (R09845, EC 3.4.24.84). Catalysed by STE24 endopeptidase: zmpste24 (122782984); intramembrane prenyl-peptidase: rce1a (122766478).
- Protein C-terminal S-farnesyl-L-cysteine => Protein C-terminal S-farnesyl-L-cysteine methyl ester. S-Adenosyl-L-methionine + Protein C-terminal S-farnesyl-L-cysteine <=> S-Adenosyl-L-homocysteine + Protein C-terminal S-farnesyl-L-cysteine methyl ester (R04496, EC 2.1.1.100). Catalysed by protein-S-isoprenylcysteine O-methyltransferase: icmt (122777803).
- Farnesylcysteine => 2-trans,6-trans-Farnesal. Farnesylcysteine + Oxygen + H2O <=> 2-trans,6-trans-Farnesal + L-Cysteine + Hydrogen peroxide (R09562, EC 1.8.3.5, 1.8.3.6). Catalysed by prenylcysteine oxidase / farnesylcysteine lyase: pcyox1 (122781775), 122779949.

## Compounds on the reference map, across all species
Pyruvate; Acetyl-CoA; D-Glyceraldehyde 3-phosphate; Isopentenyl diphosphate; Dimethylallyl diphosphate; Acetoacetyl-CoA; Geranyl diphosphate; Geranylgeranyl diphosphate; (S)-3-Hydroxy-3-methylglutaryl-CoA; (R)-Mevalonate; trans,trans-Farnesyl diphosphate; (R)-5-Phosphomevalonate; (2E,6E)-Farnesol; (R)-5-Diphosphomevalonate; all-trans-Hexaprenyl diphosphate; cis-1,4-Polyisoprene; 2-trans,6-trans-Farnesal; all-trans-Nonaprenyl diphosphate; all-trans-Octaprenyl diphosphate; all-trans-Heptaprenyl diphosphate; Protein C-terminal S-farnesyl-L-cysteine; di-trans,poly-cis-Undecaprenyl diphosphate; Protein C-terminal S-farnesyl-L-cysteine methyl ester; Phytyl diphosphate; ditrans,polycis-Polyprenyl diphosphate; Polyprenol; 2-C-Methyl-D-erythritol 4-phosphate; 4-(Cytidine 5'-diphospho)-2-C-methyl-D-erythritol; 2-Phospho-4-(cytidine 5'-diphospho)-2-C-methyl-D-erythritol; 1-Deoxy-D-xylulose 5-phosphate; 2-C-Methyl-D-erythritol 2,4-cyclodiphosphate; 1-Hydroxy-2-methyl-2-butenyl 4-diphosphate; Isoprene; 2-cis,6-trans-Farnesyl diphosphate; all-trans-Decaprenyl diphosphate; trans,octacis-Decaprenyl diphosphate; Farnesylcysteine; 2-cis,6-cis-Farnesyl diphosphate; tritrans,heptacis-Undecaprenyl diphosphate; trans,polycis-Polyprenyl diphosphate; S-Farnesyl protein; trans,trans-Farnesyl phosphate; Isopentenyl phosphate; (R)-Mevalonate 3-phosphate; (R)-Mevalonate 3,5-bisphosphate; trans-Anhydromevalonate 5-phosphate

## Modules complete in this genome
- C10-C20 isoprenoid biosynthesis, non-plant eukaryotes (M00367)
- C5 isoprenoid biosynthesis, mevalonate pathway (M00095)

## Related pathways
- Glycolysis / Gluconeogenesis; Steroid biosynthesis; Ubiquinone and other terpenoid-quinone biosynthesis; Cysteine and methionine metabolism; N-Glycan biosynthesis
